A KEGG organism pathway
Organism: Polynucleobacter ibericus (Prokaryotes > Bacteria > Betaproteobacteria > Polynucleobacter)
Projected from a reference pathway through KEGG orthologs, so not all of it need apply to this organism.

Reactions
* D-Glucose 1-phosphate => dTDP-glucose. dTTP + D-Glucose 1-phosphate <=> Diphosphate + dTDP-glucose (R02328, EC 2.7.7.24). Catalysed by glucose-1-phosphate thymidylyltransferase: rfbA (AOC20_01350).
* dTDP-glucose => dTDP-4-oxo-6-deoxy-D-glucose. dTDP-glucose <=> dTDP-4-oxo-6-deoxy-D-glucose + H2O (R06513, EC 4.2.1.46). Catalysed by dTDP-glucose 4,6-dehydratase: rfbB (AOC20_01340).

This pathway is Acarbose and validamycin biosynthesis - Polynucleobacter ibericus.
KEGG pathway piu00525
Class: Metabolism > Biosynthesis of other secondary metabolites
